Peptidoglycan biosynthesis in Polyangium spumosum

Class: Cell wall biogenesis. Proteins placed by automatic annotation (unreviewed entries).

Member: D-alanine--D-alanine ligase (EC 6.3.2.4). Genes: ddl (GF068_20580, A0A6N7PQF3)
  2 D-alanine + ATP = D-alanyl-D-alanine + ADP + phosphate + H(+) [RHEA:11224]
Member: UDP-N-acetylmuramate dehydrogenase (EC 1.3.1.98). Genes: murB (GF068_19170, A0A6N7PPC0)
  UDP-N-acetyl-alpha-D-muramate + NADP(+) = UDP-N-acetyl-3-O-(1-carboxyvinyl)-alpha-D-glucosamine + NADPH + H(+) [RHEA:12248]
Member: glutamate racemase (EC 5.1.1.3). Genes: murI (GF068_05155, A0A6N7PGX8)
  L-glutamate = D-glutamate [RHEA:12813]
Member: UDP-N-acetylmuramoyl-L-alanine--D-glutamate ligase (EC 6.3.2.9). Genes: murD (GF068_29270, A0A6N7PV96)
  UDP-N-acetyl-alpha-D-muramoyl-L-alanine + D-glutamate + ATP = UDP-N-acetyl-alpha-D-muramoyl-L-alanyl-D-glutamate + ADP + phosphate + H(+) [RHEA:16429]
Member: UDP-N-acetylglucosamine 1-carboxyvinyltransferase (EC 2.5.1.7). Genes: murA (GF068_12795, A0A6N7PR16)
  phosphoenolpyruvate + UDP-N-acetyl-alpha-D-glucosamine = UDP-N-acetyl-3-O-(1-carboxyvinyl)-alpha-D-glucosamine + phosphate [RHEA:18681]
Member: UDP-N-acetylmuramate--L-alanine ligase (EC 6.3.2.8). Genes: murC (GF068_29285, A0A6N7Q560)
  UDP-N-acetyl-alpha-D-muramate + L-alanine + ATP = UDP-N-acetyl-alpha-D-muramoyl-L-alanine + ADP + phosphate + H(+) [RHEA:23372]
Member: UDP-N-acetylmuramoyl-L-alanyl-D-glutamate--2,6-diaminopimelate ligase (EC 6.3.2.13). Genes: murE (GF068_29255, A0A6N7Q0B3)
  UDP-N-acetyl-alpha-D-muramoyl-L-alanyl-D-glutamate + meso-2,6-diaminopimelate + ATP = UDP-N-acetyl-alpha-D-muramoyl-L-alanyl-gamma-D-glutamyl-meso-2,6-diaminopimelate + ADP + phosphate + H(+) [RHEA:23676]
Member: peptidoglycan glycosyltransferase (EC 2.4.99.28). Genes: pbpC (GF068_10635, A0A6N7PJR4), GF068_13080 (A0A6N7PPW6), pbpC (GF068_29720, A0A6N7PX24)
  [GlcNAc-(1->4)-Mur2Ac(oyl-L-Ala-gamma-D-Glu-L-Lys-D-Ala-D-Ala)](n)-di-trans,octa-cis-undecaprenyl diphosphate + beta-D-GlcNAc-(1->4)-Mur2Ac(oyl-L-Ala-gamma-D-Glu-L-Lys-D-Ala-D-Ala)-di-trans,octa-cis-undecaprenyl diphosphate = [GlcNAc-(1->4)-Mur2Ac(oyl-L-Ala-gamma-D-Glu-L-Lys-D-Ala-D-Ala)](n+1)-di-trans,octa-cis-undecaprenyl diphosphate + di-trans,octa-cis-undecaprenyl diphosphate + H(+) [RHEA:23708]
Member: UDP-N-acetylmuramoyl-tripeptide--D-alanyl-D-alanine ligase (EC 6.3.2.10). Genes: murF (GF068_29260, A0A6N7PYM7)
  D-alanyl-D-alanine + UDP-N-acetyl-alpha-D-muramoyl-L-alanyl-gamma-D-glutamyl-meso-2,6-diaminopimelate + ATP = UDP-N-acetyl-alpha-D-muramoyl-L-alanyl-gamma-D-glutamyl-meso-2,6-diaminopimeloyl-D-alanyl-D-alanine + ADP + phosphate + H(+) [RHEA:28374]
Member: phospho-N-acetylmuramoyl-pentapeptide-transferase (EC 2.7.8.13). Genes: mraY (GF068_29265, A0A6N7PWS5)
  UDP-N-acetyl-alpha-D-muramoyl-L-alanyl-gamma-D-glutamyl-meso-2,6-diaminopimeloyl-D-alanyl-D-alanine + di-trans,octa-cis-undecaprenyl phosphate = di-trans,octa-cis-undecaprenyl diphospho-N-acetyl-alpha-D-muramoyl-L-alanyl-D-glutamyl-meso-2,6-diaminopimeloyl-D-alanyl-D-alanine + UMP [RHEA:28386]
Member: undecaprenyldiphospho-muramoylpentapeptide beta-N-acetylglucosaminyltransferase (EC 2.4.1.227). Genes: murG (GF068_29280, A0A6N7PZR3)
  di-trans,octa-cis-undecaprenyl diphospho-N-acetyl-alpha-D-muramoyl-L-alanyl-D-glutamyl-meso-2,6-diaminopimeloyl-D-alanyl-D-alanine + UDP-N-acetyl-alpha-D-glucosamine = di-trans,octa-cis-undecaprenyl diphospho-[N-acetyl-alpha-D-glucosaminyl-(1->4)]-N-acetyl-alpha-D-muramoyl-L-alanyl-D-glutamyl-meso-2,6-diaminopimeloyl-D-alanyl-D-alanine + UDP + H(+) [RHEA:31227]
Other members. Genes: murJ (GF068_02620, A0A6N7PFE2), GF068_07295 (A0A6N7PI96), GF068_01350 (A0A6N7PID2), GF068_04865 (A0A6N7PK93), GF068_10865 (A0A6N7PKX1), GF068_02635 (A0A6N7PL42), GF068_10165 (A0A6N7PPL8), GF068_09720 (A0A6N7PQ41), murE (GF068_24465, A0A6N7PSZ7), GF068_32155 (A0A6N7PX20), GF068_34910 (A0A6N7PYX1), GF068_33745 (A0A6N7Q220), GF068_35705 (A0A6N7Q4N6), GF068_38465 (A0A6N7Q504), GF068_29540 (A0A6N7Q5B2)
